Organism: Mycobacterium sherrisii. Proteins placed by automatic annotation (unreviewed entries).

Sub-pathway: protein N(6)-(lipoyl)lysine from octanoyl-[acyl-carrier-protein]
Step 1 of 2: lipoyl(octanoyl) transferase (EC 2.3.1.181). Genes: lipB (BHQ21_14380, A0A1E3STB6)
  octanoyl-[ACP] + L-lysyl-[protein] = N(6)-octanoyl-L-lysyl-[protein] + holo-[ACP] + H(+) [RHEA:17665]
Step 2 of 2: lipoyl synthase (EC 2.8.1.8). Genes: lipA (BHQ21_14375, A0A1E3ST94)
  [[Fe-S] cluster scaffold protein carrying a second [4Fe-4S](2+) cluster] + N(6)-octanoyl-L-lysyl-[protein] + 2 oxidized [2Fe-2S]-[ferredoxin] + 2 S-adenosyl-L-methionine + 4 H(+) = [[Fe-S] cluster scaffold protein] + N(6)-[(R)-dihydrolipoyl]-L-lysyl-[protein] + 4 Fe(3+) + 2 hydrogen sulfide + 2 5'-deoxyadenosine + 2 L-methionine + 2 reduced [2Fe-2S]-[ferredoxin] [RHEA:16585]

Pathway: protein lipoylation via endogenous pathway (protein modification) in Mycobacterium sherrisii.
